One subsystem of EMBL GEMs Buchnera aphidicola Diuraphis noxia, a genome-scale metabolic model of Buchnera aphidicola Diuraphis noxia: 5 reactions.
The model file names no subsystems; reactions are grouped by the subsystem or pathway that their identifiers have in BiGG, VMH, KEGG or MetaCyc, so a group may be only a fragment of its pathway.

1. Fatty acid oxidation (tetradecanoate)
   ATP + 7 CoA + 6 FAD + 6 H2O + 6 NAD+ + Tetradecanoate (n-C14:0) => 7 Acetyl-CoA + AMP + 6 FADH2 + 6 H+ + 6 NADH + Diphosphate  (cytosol)

2. FAO10
   ATP + 9 CoA + 7 FAD + 8 H2O + 8 NAD+ + Octadecenoate (n-C18:1) => 9 Acetyl-CoA + AMP + 7 FADH2 + 8 H+ + 8 NADH + Diphosphate  (cytosol)

3. FAO11
   ATP + 8 CoA + 6 FAD + 7 H2O + Hexadecenoate (n-C16:1) + 7 NAD+ => 8 Acetyl-CoA + AMP + 6 FADH2 + 7 H+ + 7 NADH + Diphosphate  (cytosol)

4. Fatty acid oxidation (n-C16:0)
   ATP + 8 CoA + 7 FAD + 7 H2O + Hexadecanoate (n-C16:0) + 7 NAD+ => 8 Acetyl-CoA + AMP + 7 FADH2 + 7 H+ + 7 NADH + Diphosphate  (cytosol)

5. FAS200
   3 H+ + Malonyl-CoA + 2 NADPH + Octadecanoate (n-C18:0) => CO2 + CoA + H2O + 2 NADP+ + Arachidic acid  (cytosol)

Subsystem: Fatty Acid Metabolism